# ABC transporters - Tarenaya hassleriana (spider flower)
KEGG pathway thj02010
Organism: Tarenaya hassleriana (spider flower) (Eukaryotes > Plants > Eudicots > Caper family)
Projected from a reference pathway through KEGG orthologs, so not all of it need apply to this organism.
Class: Environmental Information Processing > Membrane transport

## Genes
* 104824436: ABC transporter A family member 1 [K05643]
* 104798735: ABC transporter B family member 28 [K05657]
* 104802118: ABC transporter B family member 4-like [K05658; EC 7.6.2.2]
* 104805021: LOW QUALITY PROTEIN: ABC transporter B family member 13-like [K05658; EC 7.6.2.2]
* 104810015: ABC transporter B family member 20 [K05658; EC 7.6.2.2]
* 104807060: ABC transporter B family member 1 [K05658; EC 7.6.2.2]
* 104801328: ABC transporter B family member 11-like [K05658; EC 7.6.2.2]
* 104805459: ABC transporter B family member 19 [K05658; EC 7.6.2.2]
* 104823913: ABC transporter B family member 19-like [K05658; EC 7.6.2.2]
* 104817432: ABC transporter B family member 21 [K05658; EC 7.6.2.2]
* 104822814: ABC transporter B family member 15-like [K05658; EC 7.6.2.2]
* 104812755: ABC transporter B family member 2-like [K05658; EC 7.6.2.2]
* 104823199: ABC transporter B family member 19-like [K05658; EC 7.6.2.2]
* 104827738: ABC transporter B family member 9 [K05658; EC 7.6.2.2]
* 104811083: putative ABC transporter B family member 8 isoform X1 [K05658; EC 7.6.2.2]
* 104814431: ABC transporter B family member 2-like [K05658; EC 7.6.2.2]
* 104819154: ABC transporter B family member 25, mitochondrial [K05662]
* 104808933: ABC transporter C family member 13 isoform X1 [K05674]
* 104807697: ABC transporter D family member 1 [K25819; EC 7.6.2.4]
* 104824873: LOW QUALITY PROTEIN: ABC transporter D family member 1-like [K25819; EC 7.6.2.4]
* 104814393: ABC transporter G family member 14 [K05681]
* 104826788: ABC transporter G family member 22-like [K05681]
* 104825721: ABC transporter G family member 21-like [K05681]
* 104798523: ABC transporter G family member 14 [K05681]
* 104800115: ABC transporter G family member 25 [K05681]
* 104799262: LOW QUALITY PROTEIN: ABC transporter G family member 22 [K05681]
* 104799918: ABC transporter G family member 9-like [K05681]
* 104823881: ABC transporter G family member 7 isoform X1 [K05681]
* 104804478: ABC transporter G family member 5 [K05681]
* 104804849: ABC transporter G family member 10 [K05681]
* 104805376: ABC transporter G family member 20-like [K05681]
* 104806509: LOW QUALITY PROTEIN: ABC transporter G family member 20-like [K05681]
* 104809998: ABC transporter G family member 16-like [K05681]
* 104809999: ABC transporter G family member 18-like [K05681]
* 104824624: ABC transporter G family member 23 [K05681]
* 104825118: ABC transporter G family member 8 isoform X1 [K05681]
* 104827310: ABC transporter G family member 6 [K05681]
* 104816873: ABC transporter G family member 12 [K05681]
* 104812196: ABC transporter G family member 11 [K05681]
* 104810245: ABC transporter G family member 13 isoform X1 [K05681]
* 104804404: ABC transporter G family member 5-like [K05681]
* 104823509: ABC transporter G family member 27 isoform X1 [K05681]
* 104824148: ABC transporter G family member 7-like [K05681]
* 104815690: ABC transporter G family member 26 isoform X1 [K05681]
* 104817961: ABC transporter G family member 29 [K08711]
* 104800735: LOW QUALITY PROTEIN: ABC transporter G family member 31-like [K08711]
* 104809017: ABC transporter G family member 32 [K08711]
* 104823489: ABC transporter G family member 39-like isoform X1 [K08711]
* 104800412: ABC transporter G family member 36-like [K08711]
* 104811049: ABC transporter G family member 38 [K08711]
* 104812483: ABC transporter G family member 40 isoform X1 [K08711]
* 104808218: ABC transporter G family member 40-like isoform X1 [K08711]
* 104808500: ABC transporter G family member 41-like isoform X1 [K08711]
* 104806515: ABC transporter G family member 37 isoform X1 [K08711]
* 104814848: ABC transporter G family member 42-like [K08711]
* 104823106: ABC transporter G family member 39-like isoform X1 [K08711]
* 104798784: ABC transporter G family member 39-like [K08711]
* 104801533: ABC transporter G family member 31-like [K08711]
